Organism: Mesorhizobium helmanticense. Proteins placed by automatic annotation (unreviewed entries).

Sub-pathway: CMP-3-deoxy-D-manno-octulosonate from 3-deoxy-D-manno-octulosonate and CTP
Step 1 of 1: 3-deoxy-manno-octulosonate cytidylyltransferase (EC 2.7.7.38). Genes: kdsB (C9427_12110, A0A2T4IXC7)
  3-deoxy-alpha-D-manno-oct-2-ulosonate + CTP = CMP-3-deoxy-beta-D-manno-octulosonate + diphosphate [RHEA:23448]

Pathway: CMP-3-deoxy-D-manno-octulosonate biosynthesis (nucleotide-sugar biosynthesis) in Mesorhizobium helmanticense.
